# DNA replication - Trachypithecus francoisi (Francois's langur)
KEGG pathway tfn03030
Organism: Trachypithecus francoisi (Francois's langur) (Eukaryotes > Animals > Mammals > Primates)
Projected from a reference pathway through KEGG orthologs, so not all of it need apply to this organism.
Class: Genetic Information Processing > Replication and repair

Genes
- MCM5 (117095937): DNA replication licensing factor MCM5 [K02209; EC 5.6.2.3]
- MCM7 (117072084): DNA replication licensing factor MCM7 isoform X1 [K02210; EC 5.6.2.3]
- MCM4 (117079537): DNA replication licensing factor MCM4 [K02212; EC 5.6.2.3]
- POLA1 (117074320): LOW QUALITY PROTEIN: DNA polymerase alpha catalytic subunit [K02320; EC 2.7.7.7]
- POLA2 (117079968): DNA polymerase alpha subunit B [K02321]
- POLE (117089141): DNA polymerase epsilon catalytic subunit A [K02324; EC 2.7.7.7]
- POLE2 (117069685): DNA polymerase epsilon subunit 2 isoform X1 [K02325; EC 2.7.7.7]
- POLE3 (117098799): DNA polymerase epsilon subunit 3 [K02326; EC 2.7.7.7]
- POLD1 (117091628): LOW QUALITY PROTEIN: DNA polymerase delta catalytic subunit [K02327; EC 2.7.7.7]
- POLD2 (117073297): DNA polymerase delta subunit 2 isoform X1 [K02328]
- MCM2 (117083355): DNA replication licensing factor MCM2 [K02540; EC 5.6.2.3]
- MCM3 (117087348): DNA replication licensing factor MCM3 isoform X1 [K02541; EC 5.6.2.3]
- MCM6 (117095070): DNA replication licensing factor MCM6 [K02542; EC 5.6.2.3]
- PRIM1 (117089913): DNA primase small subunit [K02684; EC 2.7.7.102]
- PRIM2 (117087406): DNA primase large subunit [K02685]
- SSBP1 (117072471): single-stranded DNA-binding protein, mitochondrial isoform X1 [K03111]
- RNASEH1 (117062790): ribonuclease H1 [K03469; EC 3.1.26.4]
- 117091089: ribonuclease H1-like [K03469; EC 3.1.26.4]
- POLD3 (117079869): DNA polymerase delta subunit 3 isoform X1 [K03504]
- POLD4 (117080256): DNA polymerase delta subunit 4 isoform X1 [K03505]
- POLE4 (117062076): DNA polymerase epsilon subunit 4 [K03506; EC 2.7.7.7]
- FEN1 (117080262): flap endonuclease 1 [K04799; EC 3.1.-.-]
- PCNA (117068495): proliferating cell nuclear antigen [K04802]
- RPA1 (117067942): replication protein A 70 kDa DNA-binding subunit [K07466]
- RPA2 (117093021): LOW QUALITY PROTEIN: replication protein A 32 kDa subunit [K10739]
- 117065038: replication protein A 14 kDa subunit-like [K10740]
- RPA3 (117072958): replication protein A 14 kDa subunit [K10740]
- 117083261: replication protein A 14 kDa subunit-like [K10740]
- 117093738: replication protein A 14 kDa subunit-like [K10740]
- 117095376: replication protein A 14 kDa subunit-like [K10740]
- RPA4 (117078303): replication protein A 30 kDa subunit [K10741]
- DNA2 (117082003): DNA replication ATP-dependent helicase/nuclease DNA2 isoform X1 [K10742; EC 5.6.2.3, 3.1.-.-]
- RNASEH2A (117076677): ribonuclease H2 subunit A [K10743; EC 3.1.26.4]
- RNASEH2B (117063764): ribonuclease H2 subunit B [K10744]
- 117071131: ribonuclease H2 subunit B [K10744]
- 117065186: ribonuclease H2 subunit C [K10745]
- RNASEH2C (117081730): ribonuclease H2 subunit C [K10745]
- LIG1 (117091491): DNA ligase 1 [K10747; EC 6.5.1.1, 6.5.1.6, 6.5.1.7]
- RFC1 (117085284): LOW QUALITY PROTEIN: replication factor C subunit 1 [K10754]
- RFC2 (117072572): replication factor C subunit 2 isoform X1 [K10755]
- RFC4 (117084348): replication factor C subunit 4 isoform X1 [K10755]
- RFC5 (117089329): replication factor C subunit 5 [K10756]
- RFC3 (117097535): replication factor C subunit 3 isoform X1 [K10756]
